# Proteasome - Chelonoidis abingdonii (Abingdon island giant tortoise)
KEGG pathway cabi03050
Organism: Chelonoidis abingdonii (Abingdon island giant tortoise) (Eukaryotes > Animals > Reptiles > Testudines)
The steps and any description are KEGG's general ones. This genome's genes are matched to them by orthology.
Class: Genetic Information Processing > Folding, sorting and degradation

The proteasome is a protein-destroying apparatus involved in many essential cellular functions, such as regulation of cell cycle, cell differentiation, signal transduction pathways, antigen processing for appropriate immune responses, stress signaling, inflammatory responses, and apoptosis. It is capable of degrading a variety of cellular proteins in a rapid and timely fashion and most substrate proteins are modified by ubiquitin before their degradation by the proteasome. The proteasome is a large protein complex consisting of a proteolytic core called the 20S particle and ancillary factors that regulate its activity in various ways. The most common form is the 26S proteasome containing one 20S core particle and two 19S regulatory particles that enable the proteasome to degrade ubiquitinated proteins by an ATP-dependent mechanism. Another form is the immunoproteasome containing two 11S regulatory particles, PA28 alpha and PA28 beta, which are induced by interferon gamma under the conditions of intensified immune response. Other regulatory particles include PA28 gamma and PA200. Although PA28 gamma also belongs to a family of activators of the 20S proteasome, it is localized within the nucleus and forms a homoheptamer. PA28 gamma has been implicated in the regulation of cell cycle progression and apoptosis. PA200 has been identified as a large nuclear protein that stimulates proteasomal hydrolysis of peptides.

## Genes
  PSMA6 (116814869): proteasome subunit alpha type-6 isoform X1 [K02730; EC 3.4.25.1]
  PSMA4 (116815048): proteasome subunit alpha type-4 [K02728; EC 3.4.25.1]
  POMP (116816241): proteasome maturation protein [K11599]
  PSMC6 (116816592): 26S proteasome regulatory subunit 10B [K03064]
  SEM1 (116816730): 26S proteasome complex subunit SEM1 [K10881]
  PSMF1 (116816782): proteasome inhibitor PI31 subunit [K06700]
  PSMB2 (116817027): proteasome subunit beta type-2 isoform X1 [K02734; EC 3.4.25.1]
  PSMA1 (116817232): proteasome subunit alpha type-1 [K02725; EC 3.4.25.1]
  PSMB7 (116817415): proteasome subunit beta type-7 [K02739; EC 3.4.25.1]
  PSMB4 (116817657): proteasome subunit beta type-4 isoform X1 [K02736; EC 3.4.25.1]
  PSMC4 (116818442): LOW QUALITY PROTEIN: 26S proteasome regulatory subunit 6B [K03063]
  PSME3 (116820350): proteasome activator complex subunit 3 isoform X1 [K06698]
  PSMC2 (116821388): 26S proteasome regulatory subunit 7 [K03061]
  PSMB9 (116821660): proteasome subunit beta type-9 [K02741; EC 3.4.25.1]
  PSMA3 (116822092): proteasome subunit alpha type-3 isoform X1 [K02727; EC 3.4.25.1]
  116822407: proteasome subunit alpha type-6-like [K02730; EC 3.4.25.1]
  PSMB6 (116822692): proteasome subunit beta type-6 [K02738; EC 3.4.25.1]
  PSMD1 (116822993): 26S proteasome non-ATPase regulatory subunit 1 [K03032]
  PSME4 (116823295): proteasome activator complex subunit 4 isoform X1 [K06699]
  IFNG (116823551): interferon gamma [K04687]
  PSMD7 (116826386): 26S proteasome non-ATPase regulatory subunit 7 [K03038]
  116826954: proteasome subunit beta type-8-like [K02740; EC 3.4.25.1]
  PSMC1 (116827133): 26S proteasome regulatory subunit 4 isoform X1 [K03062]
  PSMC5 (116827607): 26S proteasome regulatory subunit 8 isoform X1 [K03066]
  PSMB1 (116828190): proteasome subunit beta type-1 [K02732; EC 3.4.25.1]
  PSMD3 (116829867): LOW QUALITY PROTEIN: 26S proteasome non-ATPase regulatory subunit 3 [K03033]
  PSMB3 (116831407): proteasome subunit beta type-3 [K02735; EC 3.4.25.1]
  116831729: 26S proteasome regulatory subunit N4 [K06693]
  PSMC3 (116832612): 26S proteasome regulatory subunit 6A [K03065]
  PSMA2 (116832629): proteasome subunit alpha type-2 [K02726; EC 3.4.25.1]
  PSMD12 (116833165): 26S proteasome non-ATPase regulatory subunit 12 isoform X1 [K03035]
  PSMD11 (116834121): 26S proteasome non-ATPase regulatory subunit 11 [K03036]
  PSMA8 (116835838): proteasome subunit alpha-type 8 isoform X1 [K02731; EC 3.4.25.1]
  PSMA5 (116836178): proteasome subunit alpha type-5 [K02729; EC 3.4.25.1]
  PSMD13 (116836371): 26S proteasome non-ATPase regulatory subunit 13 [K03039]
  PSMD9 (116836728): 26S proteasome non-ATPase regulatory subunit 9 isoform X1 [K06693]
  PSMD6 (116836985): 26S proteasome non-ATPase regulatory subunit 6 [K03037]
  ADRM1 (116837689): proteasomal ubiquitin receptor ADRM1 [K06691]
  PSMA7 (116837704): proteasome subunit alpha type-7 [K02731; EC 3.4.25.1]
  PSMB5 (116838303): LOW QUALITY PROTEIN: proteasome subunit beta type-5 [K02737; EC 3.4.25.1]
  PSMB11 (116838305): LOW QUALITY PROTEIN: proteasome subunit beta type-11 [K11598; EC 3.4.25.1]
  PSMD14 (116838405): 26S proteasome non-ATPase regulatory subunit 14 [K03030]
  PSMD2 (116838554): 26S proteasome non-ATPase regulatory subunit 2 [K03028]
  PSMD8 (116838921): 26S proteasome non-ATPase regulatory subunit 8 [K03031]
  PSME1 (116839008): proteasome activator subunit 1 (PA28 alpha) [K06696]
  PSME2 (116839010): proteasome activator complex subunit 2 [K06697]

## Related pathways
  Ubiquitin mediated proteolysis
